Protein biosynthesis > ribosome biogenesis > rRNA biosynthesis > post-transcriptional rRNA modification
Helianthus annuus, MapMan bin assignment (PLAZA 5.0)

Identifier: 17.1.1.2
Parent bin: Protein biosynthesis > ribosome biogenesis > rRNA biosynthesis
Child terms with annotated genes: Protein biosynthesis > ribosome biogenesis > rRNA biosynthesis > post-transcriptional rRNA modification > methylation (17); Protein biosynthesis > ribosome biogenesis > rRNA biosynthesis > post-transcriptional rRNA modification > pseudouridylation (10)

Protein biosynthesis > ribosome biogenesis > rRNA biosynthesis > post-transcriptional rRNA modification > methylation (17):
- HanXRQChr13g0396291
- HanXRQChr09g0242291
- HanXRQChr15g0494051
- HanXRQChr14g0451691
- HanXRQChr06g0179561
- HanXRQChr07g0197841
- HanXRQChr11g0326011
- HanXRQChr12g0356331
- HanXRQChr05g0153931
- HanXRQChr09g0252461
- HanXRQChr09g0250361
- HanXRQChr06g0169021
- HanXRQChr13g0415261
- HanXRQChr09g0273011
- HanXRQChr03g0083541
- HanXRQChr10g0315451
- HanXRQChr16g0497801

Protein biosynthesis > ribosome biogenesis > rRNA biosynthesis > post-transcriptional rRNA modification > pseudouridylation (10):
- HanXRQChr10g0280801
- HanXRQChr05g0143841
- HanXRQChr16g0500001
- HanXRQChr07g0204461
- HanXRQChr14g0450101
- HanXRQChr09g0254261
- HanXRQChr14g0441421
- HanXRQChr14g0456591
- HanXRQChr08g0216931
- HanXRQChr05g0140481
